Pathway: Galactose metabolism - Janthinobacterium aestuarii
KEGG pathway jae00052
Organism: Janthinobacterium aestuarii (Prokaryotes > Bacteria > Betaproteobacteria > Janthinobacterium)
Projected from a reference pathway through KEGG orthologs, so not all of it need apply to this organism.
Only part of this genome's gene assignments is listed here.
Class: Metabolism > Carbohydrate metabolism

## Galactose degradation, Leloir pathway, galactose => alpha-D-glucose-1P (module M00632, complete in this genome)
(1) D-Galactose <=> alpha-D-Galactose (R10619, EC 5.1.3.3). Catalysed by aldose 1-epimerase: OPV09_02265, OPV09_18800.
(2) alpha-D-Galactose => alpha-D-Galactose 1-phosphate. ATP + alpha-D-Galactose <=> ADP + alpha-D-Galactose 1-phosphate (R01092, EC 2.7.1.6). Catalysed by galactokinase: galK (OPV09_07250).
(3) alpha-D-Galactose 1-phosphate + UDP-glucose <=> UDP-alpha-D-galactose + D-Glucose 1-phosphate. UDP-glucose + alpha-D-Galactose 1-phosphate <=> D-Glucose 1-phosphate + UDP-alpha-D-galactose (R00955, EC 2.7.7.12). Catalysed by UDPglucose--hexose-1-phosphate uridylyltransferase: galT (OPV09_07240).
(4) UDP-alpha-D-galactose <=> UDP-glucose. UDP-glucose <=> UDP-alpha-D-galactose (R00291, EC 5.1.3.2). Catalysed by UDP-glucose 4-epimerase: galE (OPV09_27350).

## Further reactions
* alpha-D-Glucose <=> alpha-D-Glucose 6-phosphate. ATP + alpha-D-Glucose <=> ADP + alpha-D-Glucose 6-phosphate (R01786, EC 2.7.1.2). Catalysed by glucokinase: OPV09_06920.
* D-Glucose 1-phosphate <=> UDP-glucose. UTP + D-Glucose 1-phosphate <=> Diphosphate + UDP-glucose (R00289, EC 2.7.7.9). Catalysed by UTP--glucose-1-phosphate uridylyltransferase: galU (OPV09_13235).
* D-Glucose 1-phosphate <=> alpha-D-Glucose 6-phosphate (R00959, EC 5.4.2.2). Catalysed by phosphoglucomutase: OPV09_24340.
* D-Galactosamine 6-phosphate => D-Tagatose 6-phosphate. D-Galactosamine 6-phosphate + H2O <=> D-Tagatose 6-phosphate + Ammonia (R08365, EC 3.5.99.-). Catalysed by D-galactosamine 6-phosphate deaminase/isomerase: OPV09_14140.

## Modules complete in this genome
* Galactose degradation, Leloir pathway, galactose => alpha-D-glucose-1P (M00632)
* UDP-Gal biosynthesis, Gal => UDP-Gal (M00554)
